Organism: Panicum hallii
Source: MapMan bin assignment (PLAZA 5.0)

Genes assigned to this bin (2):
- Pahal.2G326600
- Pahal.6G280900

MapMan bin: Cellular respiration > pyruvate oxidation > mitochondrial pyruvate dehydrogenase complex > component E1 heterodimer > subunit beta
Identifier: 2.2.1.1.2
Parent bin: Cellular respiration > pyruvate oxidation > mitochondrial pyruvate dehydrogenase complex > component E1 heterodimer
